3,8-divinyl-chlorophyllide a biosynthesis I (aerobic, light-dependent) in Fucus serratus
Subsystem of 16bestgem Fucus serratus MALE, a genome-scale metabolic model of Fucus serratus. It holds 6 reactions and 20 genes.

1. chlorophyllide-a:NADP+ 7,8-oxidoreductase
   3,8-divinyl protochlorophyllide a + NADPH + H+ + hν → NADP+ + chlorophyllide a2  (cytosol)
   Genes: (F_serratus_M_contig895_20308_1) or (F_serratus_M_contig255_8204_1 and F_serratus_M_contig5581_15862_1)

2. Uroporphyrinogen-III carboxy-lyase
   uroporphyrinogen-III + 4 H+ → coproporphyrinogen III + 4 CO2  (cytosol)
   Genes: (F_serratus_M_contig1409_2949_1) or (F_serratus_M_contig702_18221_1) or (F_serratus_M_contig137_2698_1) or (F_serratus_M_contig2029_6150_1)

3. Coproporphyrinogen:oxygen oxidoreductase(decarboxylating)
   coproporphyrinogen III + dioxygen + 2 H+ → protoporphyrinogen IX + 2 CO2 + 2 H2O  (cytosol)
   Genes: (F_serratus_M_contig298_9619_1) or (F_serratus_M_contig474_14237_1) or (F_serratus_M_contig298_9619_1 and F_serratus_M_contig474_14237_1) or (F_serratus_M_contig14_2896_1)

4. Protoporphyrinogen-IX:oxygen oxidoreductase
   protoporphyrinogen IX + 3 dioxygen → protoporphyrin IX + 3 hydrogen peroxide  (cytosol)
   Genes: (F_serratus_M_contig1415_3004_1) or (F_serratus_M_contig938_20749_1)

5. Mg-protoporphyrin IX magnesium-lyase
   ATP + protoporphyrin IX + Mg2+ + H2O → 3 H+ + Mg-protoporphyrin + phosphate + ADP  (cytosol)
   Genes: (F_serratus_M_contig2056_6269_1 and F_serratus_M_contig5185_15193_1) or (F_serratus_M_contig784_19088_1) or (F_serratus_M_contig95_20837_1) or (F_serratus_M_contig1166_1360_1) or (F_serratus_M_contig5185_15193_1) or (F_serratus_M_contig340_10913_1)

6. S-adenosyl-L-methionine:magnesium-protoporphyrin-IX
   S-adenosyl-L-methionine + Mg-protoporphyrin → S-adenosyl-L-homocysteine + magnesium-protoporphyrin IX 13-monomethyl ester  (cytosol)
   Genes: F_serratus_M_contig6466_17407_1 and F_serratus_M_contig2888_9254_1

Genes: F_serratus_M_contig1415_3004_1, F_serratus_M_contig938_20749_1, F_serratus_M_contig895_20308_1, F_serratus_M_contig255_8204_1, F_serratus_M_contig5581_15862_1, F_serratus_M_contig6466_17407_1, F_serratus_M_contig2888_9254_1, F_serratus_M_contig298_9619_1, F_serratus_M_contig474_14237_1, F_serratus_M_contig14_2896_1, F_serratus_M_contig2056_6269_1, F_serratus_M_contig5185_15193_1, F_serratus_M_contig784_19088_1, F_serratus_M_contig95_20837_1, F_serratus_M_contig1166_1360_1, F_serratus_M_contig340_10913_1, F_serratus_M_contig1409_2949_1, F_serratus_M_contig702_18221_1, F_serratus_M_contig137_2698_1, F_serratus_M_contig2029_6150_1